A KEGG organism pathway
Organism: Gracilinanus agilis (agile gracile opossum) (Eukaryotes > Animals > Mammals > Didelphimorphia)
Projected from a reference pathway through KEGG orthologs, so not all of it need apply to this organism.

Interactions and regulation (reference wiring, genes placed by orthology)
* Key: -> activation, -| inhibition, => induced expression, =| repressed expression, --- binding, -+- dissociation, ..> indirect effect, -/- lost interaction, ... state change.
* Hydrochloric acid -> 123252757 [PGA]

Genes
* DPP4 (123242238): dipeptidyl peptidase 4 [K01278; EC 3.4.14.5]
* PRCP (123240528): lysosomal Pro-X carboxypeptidase [K01285; EC 3.4.16.2]
* CPB1 (123241970): carboxypeptidase B [K01291; EC 3.4.17.2]
* CPB2 (123240070): carboxypeptidase B2 isoform X1 [K01300; EC 3.4.17.20]
* 123233219: chymotrypsinogen 2-like [K01310; EC 3.4.21.1]
* 123254716: chymotrypsinogen B-like [K01310; EC 3.4.21.1]
* 123248478: cationic trypsin-3-like [K01312; EC 3.4.21.4]
* 123248495: anionic trypsin-like [K01312; EC 3.4.21.4]
* 123248501: anionic trypsin-like [K01312; EC 3.4.21.4]
* 123248520: cationic trypsin-3-like isoform X1 [K01312; EC 3.4.21.4]
* 123248554: trypsin-like [K01312; EC 3.4.21.4]
* 123248632: trypsin-like [K01312; EC 3.4.21.4]
* 123249461: anionic trypsin-like [K01312; EC 3.4.21.4]
* 123249462: anionic trypsin-like [K01312; EC 3.4.21.4]
* 123243129: chymotrypsin-like elastase family member 3B [K01345; EC 3.4.21.70]
* 123234307: chymotrypsin-like elastase family member 2A [K01346; EC 3.4.21.71]
* 123243103: chymotrypsin-like elastase family member 2A [K01346; EC 3.4.21.71]
* MME (123242813): LOW QUALITY PROTEIN: neprilysin [K01389; EC 3.4.24.11]
* MEP1A (123245980): meprin A subunit alpha [K01395; EC 3.4.24.18]
* ATP1A3 (123240805): sodium/potassium-transporting ATPase subunit alpha-3 [K01539; EC 7.2.2.13]
* ATP1A1 (123244129): sodium/potassium-transporting ATPase subunit alpha-1 [K01539; EC 7.2.2.13]
* 123246045: sodium/potassium-transporting ATPase subunit alpha-2-like [K01539; EC 7.2.2.13]
* 123247014: sodium/potassium-transporting ATPase subunit alpha-2 isoform X1 [K01539; EC 7.2.2.13]
* ATP1B3 (123242772): sodium/potassium-transporting ATPase subunit beta-3 [K01540]
* ATP1B2 (123244947): sodium/potassium-transporting ATPase subunit beta-2 [K01540]
* ATP1B1 (123245269): sodium/potassium-transporting ATPase subunit beta-1 [K01540]
* ATP1B4 (123253476): protein ATP1B4 [K01540]
* KCNE3 (123238775): potassium voltage-gated channel subfamily E member 3 [K04897]
* KCNK5 (123245506): potassium channel subfamily K member 5 [K04916]
* KCNN4 (123240797): intermediate conductance calcium-activated potassium channel protein 4 [K04945]
* KCNJ13 (123244732): inward rectifier potassium channel 13 [K05006]
* SLC6A19 (123238021): sodium-dependent neutral amino acid transporter B(0)AT1 [K05334]
* SLC1A1 (123230569): excitatory amino acid transporter 3 [K05612]
* SLC1A5 (123242971): neutral amino acid transporter B(0) [K05616]
* SLC8A1 (123236831): sodium/calcium exchanger 1 isoform X1 [K05849]
* SLC8A3 (123237782): sodium/calcium exchanger 3 [K05849]
* SLC8A2 (123242977): sodium/calcium exchanger 2 isoform X1 [K05849]
* 123252757: pepsin A-like [K06002; EC 3.4.23.1]
* COL1A1 (123246183): collagen alpha-1(I) chain [K06236]
* 123256075: collagen type I alpha [K06236]
* COL4A4 (123241949): collagen alpha-4(IV) chain [K06237]
* COL4A1 (123242629): collagen alpha-1(IV) chain isoform X1 [K06237]
* COL4A2 (123242630): collagen alpha-2(IV) chain [K06237]
* COL4A3 (123242760): collagen alpha-3(IV) chain [K06237]
* COL6A1 (123244798): collagen alpha-1(VI) chain [K06238]
* COL6A3 (123246908): collagen alpha-3(VI) chain [K06238]
* COL6A2 (123246932): collagen alpha-2(VI) chain [K06238]
* COL6A5 (123249769): collagen alpha-5(VI) chain [K06238]
* COL6A6 (123249770): collagen alpha-6(VI) chain [K06238]
* 123250353: collagen alpha-4(VI) chain-like [K06238]
* SLC3A2 (123251344): 4F2 cell-surface antigen heavy chain [K06519]
* COL18A1 (123246934): collagen alpha-1(XVIII) chain [K06823]
* COL17A1 (123234245): collagen type XVII alpha [K07603]
* COL9A3 (123233581): collagen alpha-3(IX) chain [K08131]
* COL9A2 (123241067): collagen alpha-2(IX) chain [K08131]
* COL9A1 (123245039): collagen alpha-1(IX) chain [K08131]
* COL12A1 (123246483): collagen type XII alpha [K08132]
* COL14A1 (123255396): collagen type XIV alpha [K08133]
* COL15A1 (123231993): collagen type XV alpha [K08135]
* SLC16A10 (123247729): monocarboxylate transporter 10 [K08187]
* 123253669: meprin A subunit beta-like [K08606; EC 3.4.24.63]
* MEP1B (123253691): meprin A subunit beta [K08606; EC 3.4.24.63]
* 123248954: carboxypeptidase A1-like [K08779; EC 3.4.17.1]
* CPA3 (123241971): mast cell carboxypeptidase A [K08780; EC 3.4.17.1]
* CTRL (123234633): chymotrypsin-like protease [K09632; EC 3.4.21.-]
* ACE2 (123241705): angiotensin-converting enzyme 2 [K09708; EC 3.4.17.23]
* SLC9A3 (123237933): sodium/hydrogen exchanger 3 [K12040]
* SLC7A8 (123237990): large neutral amino acids transporter small subunit 2 [K13781]
* 123247842: large neutral amino acids transporter small subunit 2-like [K13781]
* SLC7A7 (123236028): Y+L amino acid transporter 1 [K13867]
* 123234459: b(0,+)-type amino acid transporter 1-like [K13868]
* SLC7A9 (123237330): B(0,+)-type amino acid transporter 1 isoform X1 [K13868]
* SLC15A1 (123241809): solute carrier family 15 member 1 [K14206]
* SLC38A2 (123249440): sodium-coupled neutral amino acid transporter 2 [K14207]
* XPNPEP2 (123253867): xaa-Pro aminopeptidase 2 [K14208; EC 3.4.11.9]
* 123235596: proton-coupled amino acid transporter 1-like [K14209]
* 123235597: proton-coupled amino acid transporter 1-like isoform X1 [K14209]
* 123235598: LOW QUALITY PROTEIN: proton-coupled amino acid transporter 1-like [K14209]
* SLC36A4 (123238958): proton-coupled amino acid transporter 4 [K14209]
* SLC3A1 (123233327): neutral and basic amino acid transport protein rBAT [K14210]
* ELN (123246835): elastin [K14211]
* COL7A1 (123247835): collagen type VII alpha [K16628]
* COL21A1 (123246460): collagen type XXI alpha [K16629]
* COL22A1 (123255710): collagen type XXII alpha [K16630]
* COL10A1 (123247772): collagen type X alpha [K19479]
* COL2A1 (123250253): collagen alpha-1(II) chain [K19719]
* COL3A1 (123242165): collagen alpha-1(III) chain isoform X1 [K19720]
* COL5A1 (123233617): collagen type V/XI/XXIV/XXVII, alpha [K19721]
* COL27A1 (123233640): collagen type V/XI/XXIV/XXVII, alpha [K19721]
* COL5A2 (123241422): collagen type V/XI/XXIV/XXVII, alpha [K19721]
* COL5A3 (123242236): collagen type V/XI/XXIV/XXVII, alpha [K19721]
* COL24A1 (123245858): collagen type V/XI/XXIV/XXVII, alpha [K19721]
* COL11A1 (123246693): collagen type V/XI/XXIV/XXVII, alpha [K19721]
* COL11A2 (123247961): collagen type V/XI/XXIV/XXVII, alpha [K19721]
* COL8A1 (123239532): collagen type VIII alpha [K23455]
* COL8A2 (123240463): collagen type VIII alpha [K23455]
* COL16A1 (123241065): collagen type XVI alpha [K24339]
* COL23A1 (123233764): collagen type XXIII alpha [K24355]
* COL25A1 (123252250): collagen type XXV alpha [K24356]
* 123253442: collagen type XX alpha [K24357]
* COL20A1 (123253904): collagen type XX alpha [K24357]
* COL26A1 (123246852): collagen alpha-1(XXVI) chain [K24358]

The pathway described above: Protein digestion and absorption - Gracilinanus agilis (agile gracile opossum)
KEGG pathway gas04974
Class: Organismal Systems > Digestive system

Protein is a dietary component essential for nutritional homeostasis in humans. Normally, ingested protein undergoes a complex series of degradative processes following the action of gastric, pancreatic and small intestinal enzymes. The result of this proteolytic activity is a mixture of amino acids and small peptides. Amino acids (AAs) are transported into the enterocyte (intestinal epithelial cell) by a variety of AA transporters that are specific for cationic (basic) AA, neutral AA, and anionic (acidic) AA. Small peptides are absorbed into enterocytes by the PEPT1 transporter. Inside enterocytes peptides are hydrolyzed, and the resulting amino acids are released together with those absorbed by AA transporters into blood via multiple, basolateral, AA transporters. Hydrolysis-resistant peptides, however, are transported out of the cells by a basolateral peptide transporter that has not been identified molecularly.
